One subsystem of EMBL GEMs Anaerotruncus rubiinfantis MT15, a genome-scale metabolic model of Anaerotruncus rubiinfantis MT15: 6 reactions and 6 genes.
The model file names no subsystems; reactions are grouped by the subsystem or pathway that their identifiers have in BiGG, VMH, KEGG or MetaCyc, so a group may be only a fragment of its pathway.

reaction | equation | compartment | EC | gene rule | PMID
Acetylornithine deacetylase | N2-Acetyl-L-ornithine + H2O => Acetate + L Ornithine | cytosol | 3.5.1.14, 3.5.1.16 | BN4275_RS11005 | -
Ornithine carbamoyltransferase | Carbamoyl phosphate + L Ornithine <=> L-Citrulline + H+ + Phosphate | cytosol | 2.1.3.3 | argF | -
Dihydroxy acid dehydratase  2 3 dihydroxy 3 methylpentanoate | (R)-2,3-Dihydroxy-3-methylpentanoate => H2O + R 2 Oxo 3 methylpentanoate | cytosol | - | ilvD | -
Isoleucine dehydrogenase | H2O + L-Isoleucine + Nicotinamide adenine dinucleotide <=> H+ + Nicotinamide adenine dinucleotide - reduced + Ammonium + R 2 Oxo 3 methylpentanoate | cytosol | 1.4.1.20, 1.4.1.9 | BN4275_RS14955 | -
Histidinol phosphate transaminase | L-Glutamate + 3-(Imidazol-4-yl)-2-oxopropyl phosphate => 2-Oxoglutarate + H+ + L-Histidinol phosphate | cytosol | 2.6.1.9 | BN4275_RS14365 | -
Phosphoribosyl AMP cyclohydrolase | H+ + H2O + 1-(5-Phosphoribosyl)-AMP => 1-(5-Phosphoribosyl)-5-[(5-phosphoribosylamino)methylideneamino]imidazole-4-carboxamide | cytosol | 3.5.4.19 | hisI | -

Subsystem: Amino acids and related molecules